AMP biosynthesis via de novo pathway in Faecalibacter rhinopitheci

Class: Purine metabolism. Proteins placed by automatic annotation (unreviewed entries).

Sub-pathway: AMP from IMP
Step 1 of 2: adenylosuccinate synthase (EC 6.3.4.4). Genes: purA (IM532_06560, A0A8J7K467)
  IMP + L-aspartate + GTP = N(6)-(1,2-dicarboxyethyl)-AMP + GDP + phosphate + 2 H(+) [RHEA:15753]
Step 2 of 2: adenylosuccinate lyase (EC 4.3.2.2). Genes: IM532_06550 (A0A8J7G5M6)
  (2S)-2-[5-amino-1-(5-phospho-beta-D-ribosyl)imidazole-4-carboxamido]succinate = 5-amino-1-(5-phospho-beta-D-ribosyl)imidazole-4-carboxamide + fumarate [RHEA:23920]
  N(6)-(1,2-dicarboxyethyl)-AMP = fumarate + AMP [RHEA:16853]
